Organism: Chenopodium quinoa
Source: MapMan bin assignment (MapMan store resource 546)

Genes assigned to this bin (2):
- aur62012671-ra
- aur62021983-ra

MapMan bin: Cell wall organisation > cutin and suberin > cuticular lipid formation > epoxidation > fatty acid epoxygenase (CYP77B)
Identifier: 21.9.1.8.1
Parent bin: Cell wall organisation > cutin and suberin > cuticular lipid formation > epoxidation
